MapMan bin: RNA biosynthesis > RNA polymerase II-dependent transcription > transcription co-activation > MEDIATOR complex > regulatory kinase module > component CycC
Species: Brassica oleracea
Database: MapMan bin assignment (PLAZA 5.0)
Identifier: 15.3.4.4.4.4
Parent bin: RNA biosynthesis > RNA polymerase II-dependent transcription > transcription co-activation > MEDIATOR complex > regulatory kinase module

Genes assigned to this bin (3):
- BolC2t11742H
- BolC2t11743H
- BolC7t44450H
